PpGpp biosynthesis in Yersinia canariae

Class: Purine metabolism. Proteins placed by automatic annotation (unreviewed entries).

Sub-pathway: ppGpp from GDP
Step 1 of 1: guanosine-3',5'-bis(diphosphate) 3'-diphosphatase (EC 3.1.7.2). Genes: spoT (F0T03_00240, A0A857ETA2)
  guanosine 3',5'-bis(diphosphate) + H2O = GDP + diphosphate + H(+) [RHEA:14253]

Sub-pathway: ppGpp from GTP
Step 2 of 2: guanosine-5'-triphosphate,3'-diphosphate diphosphatase (EC 3.6.1.40). Genes: ppx (F0T03_00850, A0A857EV10)
  guanosine 3'-diphosphate 5'-triphosphate + H2O = guanosine 3',5'-bis(diphosphate) + phosphate + H(+) [RHEA:13073]
